Solute transport > primary active transport > V-type ATPase complex > peripheral V1 subcomplex > subunit B
Lactuca sativa, MapMan bin assignment (PLAZA 5.0)

Identifier: 24.1.1.2.2
Parent bin: Solute transport > primary active transport > V-type ATPase complex > peripheral V1 subcomplex

Genes assigned to this bin (2):
- Lsat_1_v5_gn_4_136201
- Lsat_1_v5_gn_6_97661
